AGORA2 Streptococcus dysgalactiae subsp equisimilis SK1250: O-glycan degradation
Organism: Streptococcus dysgalactiae subsp equisimilis SK1250
5 reactions and 3 genes.

1. GD1b synthase (GD1BS)
   CMP-N-acetyl-beta-neuraminate(2-) + ganglioside GM1 <=> CMP + GD1b + H+  (cytosol)
   Genes: HMPREF9963_RS08580

2. GD2 synthase (GD2S)
   N-Acetyl-D-galactosaminyl-1,4-beta-N-acetylneuraminyl-2,3-alpha-D- galactosyl-1,4-beta-D-glucosylceramide + CMP-N-acetyl-beta-neuraminate(2-) <=> CMP + GD2 + H+  (cytosol)
   Genes: HMPREF9963_RS08580

3. GQ1 synthase (GQ1S)
   CMP-N-acetyl-beta-neuraminate(2-) + GT1a <=> CMP + GQ1 + H+  (cytosol)
   Genes: HMPREF9963_RS08580

4. GT1b synthase (GT1BS)
   CMP-N-acetyl-beta-neuraminate(2-) + N-acetylneuraminosyl-D-galactosyl-N-acetyl-D-galactosaminyl-(N-acetylneuraminosyl)-D-galactosyl-D-glucosylceramide dianion <=> CMP + GT1b + H+  (cytosol)
   Genes: HMPREF9963_RS08580

5. Sialidase, Cytosol (Neu2) (NEU23)
   GT1b + H2O => N-acetylneuraminate + GD1b  (cytosol)
   Genes: HMPREF9963_RS09135 or HMPREF9963_RS07655
   MetaNetX MNXR85310